Pyruvate metabolism in unclassified Lachnospiraceae (metagenomic species pangenome msp_0887)
Subsystem of Gut microbiome atlas model msp_0887, a genome-scale metabolic model of unclassified Lachnospiraceae (metagenomic species pangenome msp_0887). It holds 11 reactions.
The model file names no subsystems; reactions are grouped by the subsystem or pathway that their identifiers have in BiGG, VMH, KEGG or MetaCyc, so a group may be only a fragment of its pathway.

1. ATP:pyruvate,orthophosphate phosphotransferase, EC 2.7.9.1
   PPi + AMP + Phosphoenolpyruvate -> ATP + Phosphate + Pyruvate + H+  (cytosol)

2. (S)-Malate:NADP+ oxidoreductase(oxaloacetate-decarboxylating), EC 1.1.1.38, 1.1.1.39, 1.1.1.40, 4.1.1.3
   NAD + L-Malate <-> NADH + CO2 + Pyruvate  (cytosol)

3. (S)-Malate:NADP+ oxidoreductase(oxaloacetate-decarboxylating), EC 1.1.1.38, 1.1.1.39, 1.1.1.40, 4.1.1.3
   NADP + L-Malate <-> NADPH + CO2 + Pyruvate  (cytosol)

4. (R)-Lactate:NAD+ oxidoreductase, EC 1.1.1.28
   NADH + Pyruvate + H+ -> NAD + D-Lactate  (cytosol)

5. Oxaloacetate carboxy-lyase, EC 4.1.1.3
   Oxaloacetate + H+ -> CO2 + Pyruvate  (cytosol)

6. Acetyl-CoA hydrolase, EC 3.1.2.1
   H2O + Acetyl-CoA -> CoA + Acetate + H+  (cytosol)

7. Acetyl-CoA:propanoate CoA-transferase, EC 2.8.3.1
   Acetyl-CoA + Propionate <-> Acetate + Propionyl-CoA  (cytosol)

8. S-(2-Hydroxyacyl)glutathione hydrolase, EC 3.1.2.6
   H2O + (R)-S-Lactoylglutathione -> GSH + H+ + D-Lactate  (cytosol)

9. NTP:pyruvate O2-phosphotransferase, EC 2.7.1.40
   Phosphoenolpyruvate + NDP -> Pyruvate + NTP  (cytosol)

10. (R)-S-Lactoylglutathione methylglyoxal-lyase (isomerizing), EC 4.4.1.5
   (R)-S-Lactoylglutathione -> GSH + 2-Oxopropanal  (cytosol)

11. (R)-Lactaldehyde:NAD+ oxidoreductase, EC 1.1.1.78, 1.1.1.79, 1.1.1.21
   NADH + H+ + 2-Oxopropanal -> NAD + D-Lactaldehyde  (cytosol)